A KEGG organism pathway
Organism: Blautia argi (Prokaryotes > Bacteria > Clostridia > Blautia)
Genes are placed on KEGG's reference pathway by orthology. The organism may not use every step.

## Reactions
- Ubiquinone + NADH + H+ => Ubiquinol + NAD+. Ubiquinone + NADH + H+ + 4 H+ <=> Ubiquinol + NAD+ + 4 H+ (R11945, EC 7.1.1.2). Catalysed by NADH-quinone oxidoreductase subunit E: DQQ01_06410, DQQ01_08565; NADH-quinone oxidoreductase subunit G: DQQ01_06400.

## Other genes on the map
- DQQ01_08065: F0F1 ATP synthase subunit alpha [K02111; EC 7.1.2.2, 7.2.2.1]
- atpD (DQQ01_08075): F0F1 ATP synthase subunit beta [K02112; EC 7.1.2.2, 7.2.2.1]
- atpG (DQQ01_08070): ATP synthase F1 subunit gamma [K02115]
- atpH (DQQ01_08060): ATP synthase F1 subunit delta [K02113]
- atpC (DQQ01_08080): ATP synthase F1 subunit epsilon [K02114]
- DQQ01_08045: F0F1 ATP synthase subunit A [K02108]
- atpF (DQQ01_08055): ATP synthase F0 subunit B [K02109]
- atpE (DQQ01_08050): ATP synthase F0 subunit C [K02110]
- DQQ01_14440: V-type ATP synthase subunit A [K02117; EC 7.1.2.2, 7.2.2.1]
- DQQ01_14445: V-type ATP synthase subunit B [K02118]
- DQQ01_14415: hypothetical protein [K02119]
- DQQ01_15130: V-type ATP synthase subunit D [K02120]
- DQQ01_15155: hypothetical protein [K02121]
- DQQ01_14430: ATP synthase subunit F [K02122]
- DQQ01_15145: V-type ATP synthase subunit F [K02122]
- DQQ01_15170: hypothetical protein [K02107]
- DQQ01_14420: ATPase [K02123]
- DQQ01_15165: V-type ATP synthase subunit I [K02123]
- DQQ01_14425: ATPase [K02124]
- DQQ01_15160: V-type ATP synthase subunit K [K02124]
- DQQ01_05535: RNA degradosome polyphosphate kinase [K00937; EC 2.7.4.1]

This pathway is Oxidative phosphorylation - Blautia argi.
KEGG pathway blau00190
Class: Metabolism > Energy metabolism

## Modules complete in this genome
- F-type ATPase, prokaryotes and chloroplasts (M00157)
- V/A-type ATPase, prokaryotes (M00159)
